Regulation of seed size

Organism: Manihot esculenta
Source: Plant Reactome R-MES-9035605

Inferred computationally, by protein orthology, from the curated rice pathway; names of forms and residue numbers follow that pathway's proteins.

Parent pathway: Seed development
Sub-pathways:
- Brassinosteroid signaling
- Auxin signalling

Steps (the source gives no order; links and order are inferred where one step's product is used by another):

Step 1. Localization of GRF4
Homologues of GRF4 [cytosol] => Homologues of GRF4 [nucleoplasm]
Where:
  Homologues of GRF4 = any of Manes.09G129700.v8.1, LOC110620525
Followed by: step 2

Step 2. GRF4 and GIF1 (Transcription factor:coactivator) complex formation
Homologues of GRF4 + Homologues of GIF1 => GRF4:GIF1
Takes place in: nucleoplasm
Where:
  Homologues of GIF1 = any of Manes.09G150200.v8.1, LOC110620226
  GRF4:GIF1 = complex of Homologues of GRF4, Homologues of GIF1

Step 3. Localization of SPL13
Homologues of SPL13 [cytosol] => Homologues of SPL13 [nucleoplasm]
Where:
  Homologues of SPL13 = any of Manes.13G146095.v8.1, LOC110610446, LOC110605283, Manes.13G145740.v8.1, Manes.13G145925.v8.1, LOC110603540, LOC110630147

Step 4. Localization of SPL14
LOC110622340 [cytosol] => LOC110622340 [nucleoplasm]

Step 5. Localization of GRF6
Homologues of GRF6 [cytosol] => Homologues of GRF6 [nucleoplasm]
Where:
  Homologues of GRF6 = any of LOC110614791, LOC110629278, LOC110605932

Members (sub-pathways included) (120): LOC110600148, LOC110600235, LOC110600236, LOC110601296, LOC110601864, LOC110601880, LOC110602104, LOC110602264, LOC110602807, LOC110603540, LOC110604021, LOC110604290, LOC110604375, LOC110604558, LOC110605255, LOC110605283, LOC110605297, LOC110605357, LOC110605370, LOC110605824, LOC110605932, LOC110606057, LOC110606580, LOC110606884, LOC110606954, LOC110607047, LOC110608147, LOC110608364, LOC110608527, LOC110608599, LOC110609072, LOC110609150, LOC110609358, LOC110609696, LOC110610446, LOC110610670, LOC110610796, LOC110610819, LOC110611161, LOC110611345, LOC110611360, LOC110611412, LOC110612018, LOC110612195, LOC110612519, LOC110612806, LOC110613048, LOC110613138, LOC110613311, LOC110613500, LOC110613555, LOC110613774, LOC110613801, LOC110614791, LOC110614921, LOC110615473, LOC110615487, LOC110615608, LOC110615635, LOC110615696, LOC110615806, LOC110616075, LOC110616658, LOC110618014, LOC110618224, LOC110618394, LOC110619798, LOC110619966, LOC110620031, LOC110620153, LOC110620226, LOC110620525, LOC110620586, LOC110620822, LOC110621014, LOC110621083, LOC110621281, LOC110621500, LOC110621654, LOC110621914, LOC110621960, LOC110622340, LOC110622609, LOC110622700, LOC110622849, LOC110623709, LOC110624729, LOC110625310, LOC110625727, LOC110626245, LOC110626254, LOC110626413, LOC110626460, LOC110626542, LOC110626591, LOC110626984, LOC110627096, LOC110627133, LOC110628110, LOC110628215, LOC110628240, LOC110628923, LOC110629278, LOC110629553, LOC110630008, LOC110630147, LOC110630342, LOC110630356, LOC110630993, LOC110631104, LOC110631242, LOC122723423, Manes.09G129700.v8.1, Manes.09G150200.v8.1, Manes.13G145740.v8.1, Manes.13G145925.v8.1, Manes.13G146095.v8.1, Manes.15G036200.v8.1, Manes.15G065700.v8.1, Manes.18G124600.v8.1